Protein lipoylation via endogenous pathway in Vreelandella rituensis

Class: Protein modification. Proteins placed by automatic annotation (unreviewed entries).

Sub-pathway: protein N(6)-(lipoyl)lysine from octanoyl-[acyl-carrier-protein]
Step 1 of 2: lipoyl(octanoyl) transferase (EC 2.3.1.181). Genes: lipB (DU506_13970, A0A368TW09)
  octanoyl-[ACP] + L-lysyl-[protein] = N(6)-octanoyl-L-lysyl-[protein] + holo-[ACP] + H(+) [RHEA:17665]
Step 2 of 2: lipoyl synthase (EC 2.8.1.8). Genes: lipA (DU506_13965, A0A368TVR9)
  [[Fe-S] cluster scaffold protein carrying a second [4Fe-4S](2+) cluster] + N(6)-octanoyl-L-lysyl-[protein] + 2 oxidized [2Fe-2S]-[ferredoxin] + 2 S-adenosyl-L-methionine + 4 H(+) = [[Fe-S] cluster scaffold protein] + N(6)-[(R)-dihydrolipoyl]-L-lysyl-[protein] + 4 Fe(3+) + 2 hydrogen sulfide + 2 5'-deoxyadenosine + 2 L-methionine + 2 reduced [2Fe-2S]-[ferredoxin] [RHEA:16585]
